Riboflavin biosynthesis in Pleomorphomonas diazotrophica

Class: Cofactor biosynthesis. Proteins placed by automatic annotation (unreviewed entries).

Sub-pathway: 2-hydroxy-3-oxobutyl phosphate from D-ribulose 5-phosphate
Step 1 of 1: 3,4-dihydroxy-2-butanone-4-phosphate synthase (EC 4.1.99.12); GTP cyclohydrolase II (EC 3.5.4.25). Genes: ribA (CXZ10_04105, A0A1I4QNM7)
  D-ribulose 5-phosphate = (2S)-2-hydroxy-3-oxobutyl phosphate + formate + H(+) [RHEA:18457]
  GTP + 4 H2O = 2,5-diamino-6-hydroxy-4-(5-phosphoribosylamino)-pyrimidine + formate + 2 phosphate + 3 H(+) [RHEA:23704]

Sub-pathway: 5-amino-6-(D-ribitylamino)uracil from GTP
Step 2 of 4: diaminohydroxyphosphoribosylaminopyrimidine deaminase (EC 3.5.4.26); 5-amino-6-(5-phosphoribosylamino)uracil reductase (EC 1.1.1.193). Genes: ribD (CXZ10_04115, A0A1I4QML0)
  2,5-diamino-6-hydroxy-4-(5-phosphoribosylamino)-pyrimidine + H2O + H(+) = 5-amino-6-(5-phospho-D-ribosylamino)uracil + NH4(+) [RHEA:21868]
  5-amino-6-(5-phospho-D-ribitylamino)uracil + NADP(+) = 5-amino-6-(5-phospho-D-ribosylamino)uracil + NADPH + H(+) [RHEA:17845]

Sub-pathway: riboflavin from 2-hydroxy-3-oxobutyl phosphate and 5-amino-6-(D-ribitylamino)uracil
Step 1 of 2: 6,7-dimethyl-8-ribityllumazine synthase (EC 2.5.1.78). Genes: ribH (CXZ10_04100, A0A1I4QMQ0)
  (2S)-2-hydroxy-3-oxobutyl phosphate + 5-amino-6-(D-ribitylamino)uracil = 6,7-dimethyl-8-(1-D-ribityl)lumazine + phosphate + 2 H2O + H(+) [RHEA:26152]

Not placed at a step:
Other members. Genes: ribD (CXZ10_06635, A0A2N3M2C9)
